DNA damage response > base excision repair (BER) > oxoguanine DNA glycosylase (OGG1)
Phyllostachys edulis, MapMan bin assignment (PLAZA 5.0)

Identifier: 14.5.2
Parent bin: DNA damage response > base excision repair (BER)

Genes assigned to this bin (1):
- PH02Gene20793
